Organism: Methylorubrum populi BJ001. Proteins placed by automatic annotation (unreviewed entries).

Member: thymidylate synthase (EC 2.1.1.45). Genes: thyA (Mpop_2782, B1ZDL9)
  dUMP + (6R)-5,10-methylene-5,6,7,8-tetrahydrofolate = 7,8-dihydrofolate + dTMP [RHEA:12104]

Pathway: dTTP biosynthesis (pyrimidine metabolism) in Methylorubrum populi BJ001.
